A KEGG organism pathway
Organism: Dyadobacter pollutisoli (Prokaryotes > Bacteria > Bacteroidota > Dyadobacter)
Derived from the reference map by orthology, which does not show that the pathway is active here.

Reaction sequence 1 (genes listed for only part of it):
Step 1: Acetyl-CoA + Oxaloacetate <=> Citrate. Citrate + CoA <=> Acetyl-CoA + H2O + Oxaloacetate (R00351, EC 2.3.3.1). Catalysed by citrate synthase: ON006_09395.
Step 2: Citrate <=> cis-Aconitate. Citrate <=> cis-Aconitate + H2O (R01325, EC 4.2.1.3). Catalysed by aconitate hydratase 2 / 2-methylisocitrate dehydratase: ON006_10760; aconitate hydratase A / 2-methylisocitrate dehydratase: ON006_10755.
Step 3: cis-Aconitate <=> Isocitrate. Isocitrate <=> cis-Aconitate + H2O (R01900, EC 4.2.1.3). Catalysed by aconitate hydratase 2 / 2-methylisocitrate dehydratase: ON006_10760; aconitate hydratase A / 2-methylisocitrate dehydratase: ON006_10755.
Step 4: Isocitrate => Glyoxylate. Reaction R00479. No gene is listed for this step.
Step 5: Acetyl-CoA + Glyoxylate => (S)-Malate. Reaction R00472 or R00473 then R10612. No gene is listed for this step.
Step 6: (S)-Malate <=> Oxaloacetate. (S)-Malate + NAD+ <=> Oxaloacetate + NADH + H+ (R00342, EC 1.1.1.37). Catalysed by malate dehydrogenase: mdh (ON006_28950).

Reaction sequence 2:
Step 1: Propanoyl-CoA => (S)-Methylmalonyl-CoA. ATP + Propanoyl-CoA + HCO3- <=> ADP + Orthophosphate + (S)-Methylmalonyl-CoA (R01859, EC 6.4.1.3). Catalysed by propionyl-CoA carboxylase beta subunit: ON006_20005.
Step 2: (S)-Methylmalonyl-CoA => (R)-Methylmalonyl-CoA. (R)-Methylmalonyl-CoA <=> (S)-Methylmalonyl-CoA (R02765, EC 5.1.99.1). Catalysed by methylmalonyl-CoA/ethylmalonyl-CoA epimerase: mce (ON006_21625).
Step 3: (R)-Methylmalonyl-CoA <=> Succinyl-CoA (R00833, EC 5.4.99.2). Catalysed by methylmalonyl-CoA mutase: scpA (ON006_02865), ON006_02870.

Further reactions:
  Acetyl-CoA => Acetoacetyl-CoA. 2 Acetyl-CoA <=> CoA + Acetoacetyl-CoA (R00238, EC 2.3.1.9). Catalysed by acetyl-CoA C-acetyltransferase: ON006_16350.
  (2S)-Ethylmalonyl-CoA <=> (2R)-Ethylmalonyl-CoA (R09979, EC 5.1.99.1). Catalysed by methylmalonyl-CoA/ethylmalonyl-CoA epimerase: mce.
  Glycine => L-Serine. 5,10-Methylenetetrahydrofolate + Glycine + H2O <=> Tetrahydrofolate + L-Serine (R00945, EC 2.1.2.1). Catalysed by glycine hydroxymethyltransferase: ON006_25160.
  Hydroxypyruvate => D-Glycerate. D-Glycerate + NAD+ <=> Hydroxypyruvate + NADH + H+ (R01388, EC 1.1.1.29). Catalysed by glycerate dehydrogenase: ON006_27860.
  Glycine => Ammonia. Glycine + Tetrahydrofolate + NAD+ <=> 5,10-Methylenetetrahydrofolate + Ammonia + CO2 + NADH + H+ (R01221, EC 1.4.1.27). Catalysed by glycine cleavage system P protein (glycine dehydrogenase): gcvP (ON006_26640); dihydrolipoyl dehydrogenase: lpdA (ON006_26160); glycine cleavage system T protein (aminomethyltransferase): gcvT (ON006_29385); glycine cleavage system H protein: gcvH (ON006_28985).
  Glycolate <=> Glyoxylate. Glycolate + NAD+ <=> Glyoxylate + NADH + H+ (R00717, EC 1.1.1.29). Catalysed by glycerate dehydrogenase: ON006_27860.
  L-Glutamate => L-Glutamine. ATP + L-Glutamate + Ammonia <=> ADP + Orthophosphate + L-Glutamine (R00253, EC 6.3.1.2). Catalysed by glutamine synthetase: ON006_08090, ON006_08100, ON006_30210.
  Hydroxypyruvate <=> 2-Hydroxy-3-oxopropanoate (R01394, EC 5.3.1.22). Catalysed by hydroxypyruvate isomerase: ON006_09755, ON006_09760, ON006_20800.
  D-Glycerate <=> 2-Hydroxy-3-oxopropanoate. D-Glycerate + NAD+ <=> 2-Hydroxy-3-oxopropanoate + NADH + H+ (R01745, EC 1.1.1.60). Catalysed by 2-hydroxy-3-oxopropionate reductase: ON006_08725.
  D-Glycerate <=> 2-Hydroxy-3-oxopropanoate. D-Glycerate + NADP+ <=> 2-Hydroxy-3-oxopropanoate + NADPH + H+ (R01747, EC 1.1.1.60). Catalysed by 2-hydroxy-3-oxopropionate reductase: ON006_08725.
  D-Glycerate => 2-Phospho-D-glycerate. D-Glycerate + ATP <=> 2-Phospho-D-glycerate + ADP (R08572, EC 2.7.1.165). Catalysed by glycerate 2-kinase: ON006_18435.
  Acetate => Acetyl-CoA. ATP + Acetate + CoA <=> AMP + Diphosphate + Acetyl-CoA (R00235, EC 6.2.1.1). Catalysed by acetyl-CoA synthetase: acs (ON006_18620).
  4-Hydroxy-2-oxoglutarate <=> Pyruvate + Glyoxylate (R00470, EC 4.1.3.42). Catalysed by 2-dehydro-3-deoxyphosphogluconate aldolase / (4S)-4-hydroxy-2-oxoglutarate aldolase: ON006_09625, ON006_26875.
  N-Formylderivatives => Formate. 10-Formyltetrahydrofolate + H2O <=> Formate + Tetrahydrofolate (R00944, EC 3.5.1.10). Catalysed by formyltetrahydrofolate deformylase: purU (ON006_24340).

This pathway is Glyoxylate and dicarboxylate metabolism - Dyadobacter pollutisoli.
KEGG pathway dpf00630
Class: Metabolism > Carbohydrate metabolism

Modules complete in this genome:
  Glycine cleavage system (M00621)
